One subsystem of EMBL GEMs Cellulophaga algicola DSM 14237, a genome-scale metabolic model of Cellulophaga algicola DSM 14237: 6 reactions and 8 genes.
The model file names no subsystems; reactions are grouped by the subsystem or pathway that their identifiers have in BiGG, VMH, KEGG or MetaCyc, so a group may be only a fragment of its pathway.

1. Alanine racemase, EC 5.1.1.1
   L-Alanine <=> D-Alanine  (cytosol)
   Genes: WP_013550119.1

2. L-alanine transaminase, EC 2.6.1.2
   2-Oxoglutarate + L-Alanine <=> L-Glutamate + Pyruvate  (cytosol)
   Genes: WP_013550952.1 or WP_013551077.1

3. Aspartate transaminase, EC 2.6.1.1
   2-Oxoglutarate + L-Aspartate <=> L-Glutamate + Oxaloacetate  (cytosol)
   Genes: WP_013550952.1 or WP_013551019.1 or WP_013551077.1

4. L-asparaginase, EC 3.5.1.38
   L-Asparagine + H2O => L-Aspartate + Ammonium  (periplasm)
   Genes: WP_013552923.1 or WP_041558079.1

5. L-asparaginase, EC 3.5.1.38
   L-Asparagine + H2O => L-Aspartate + Ammonium  (cytosol)
   Genes: WP_013550821.1 or WP_013552923.1 or WP_041558079.1

6. Asparagine synthase (glutamine-hydrolysing), EC 6.3.5.4
   L-Aspartate + ATP + L-Glutamine + H2O => AMP + L-Asparagine + L-Glutamate + H+ + Diphosphate  (cytosol)
   Genes: WP_013549349.1

Genes: WP_013550119.1, WP_013550952.1, WP_013551077.1, WP_013550821.1, WP_013552923.1, WP_041558079.1, WP_013549349.1, WP_013551019.1

Subsystem: Alanine and Aspartate Metabolism